AGORA2 Bradyrhizobium yuanmingense BR3267: Citric acid cycle
Organism: Bradyrhizobium yuanmingense BR3267
19 reactions and 20 genes.

1. aconitase (half-reaction A, Citrate hydro-lyase), EC 4.2.1.3
   Citrate <-> cis-Aconitate + Water  (cytosol)
   Genes: unknown gene and AOQ72_RS05750

2. aconitase (half-reaction B, Isocitrate hydro-lyase), EC 4.2.1.3
   cis-Aconitate + Water <-> Isocitrate  (cytosol)
   Genes: AOQ72_RS05750 and unknown gene

3. Isocitrate lyase, EC 4.1.3.1
   Isocitrate -> glyoxylate + Succinate  (cytosol)
   Genes: AOQ72_RS03780

4. succinate dehydrogenase, EC 1.3.5.2
   Flavin adenine dinucleotide oxidized + Succinate <-> Flavin adenine dinucleotide reduced + Fumarate  (cytosol)
   Genes: AOQ72_RS00900 or AOQ72_RS00895 or (unknown gene and (AOQ72_RS00885 or AOQ72_RS31245) and unknown gene)

5. fumarate reductase, EC 1.3.99.1
   Fumarate + Menaquinol 8 -> Menaquinone 8 + Succinate  (cytosol)
   Genes: unknown genes and AOQ72_RS00900 and AOQ72_RS00895 and unknown genes or ((AOQ72_RS31245 or AOQ72_RS00885) and unknown gene)

6. succinate dehydrogenase (irreversible), EC 1.3.5.2
   Ubiquinone-8 + Succinate -> Fumarate + Ubiquinol-8  (cytosol)
   Genes: (AOQ72_RS00900 and unknown gene and AOQ72_RS00895 and unknown genes and (AOQ72_RS00885 or AOQ72_RS31245))

7. fumarate reductase, EC 1.3.99.1
   2-Demethylmenaquinol 8 + Fumarate -> 2-Demethylmenaquinone 8 + Succinate  (cytosol)
   Genes: (unknown gene and AOQ72_RS00900 and AOQ72_RS00895 and unknown genes or ((AOQ72_RS00885 or AOQ72_RS31245) and unknown gene)

8. succinyl-CoA synthetase (ADP-forming), EC 6.2.1.5
   ATP + Coenzyme A + Succinate <-> ADP + hydrogenphosphate + Succinyl-CoA  (cytosol)
   Genes: AOQ72_RS05680 and AOQ72_RS05690

9. 2-oxoglutarate synthase (rev), EC 1.2.7.3
   Carbon dioxide + Reduced ferredoxin + Succinyl-CoA <-> 2-Oxoglutarate + Coenzyme A + Oxidized ferredoxin + proton  (cytosol)
   Genes: AOQ72_RS02240 or AOQ72_RS02235

10. 2-oxoglutarate dehydrogenase, EC 1.2.4.2
   2-Oxoglutarate + proton + Thiamine diphosphate -> 3-Carboxy-1-hydroxypropyl-ThPP + Carbon dioxide  (cytosol)
   Genes: AOQ72_RS05675

11. 3-Carboxy-1-hydroxypropyl-ThPP:lipoamide, EC 1.2.4.2
   3-Carboxy-1-hydroxypropyl-ThPP + lipoamide <-> S-Succinyldihydrolipoamide + Thiamine diphosphate  (cytosol)
   Genes: AOQ72_RS05675

12. succinyl-CoA:enzyme N6-(dihydrolipoyl)lysine S-succinyltransferase, irreversible
   dihydrolipoamide + Succinyl-CoA -> S-Succinyldihydrolipoamide + Coenzyme A  (cytosol)
   Genes: AOQ72_RS05670

13. fumarate reductase, EC 1.3.99.1
   Fumarate + Ubiquinol-8 -> Ubiquinone-8 + Succinate  (cytosol)

14. Fumarase, EC 4.2.1.2
   Fumarate + Water <-> L-malate  (cytosol)
   Genes: AOQ72_RS34095 or AOQ72_RS04490

15. Malate Dehydrogenase, EC 1.1.1.299, 1.1.1.37
   L-malate + Nicotinamide adenine dinucleotide <-> proton + Nicotinamide adenine dinucleotide - reduced + Oxaloacetate  (cytosol)
   Genes: AOQ72_RS05695

16. Oxaloacetate synthase, reversible, EC 2.3.3.1, 2.3.3.3, 4.1.3.7
   Citrate + Coenzyme A + proton <-> Acetyl-CoA + Water + Oxaloacetate  (cytosol)
   Genes: AOQ72_RS35280 or AOQ72_RS32910

17. phosphoenolpyruvate carboxykinase, EC 4.1.1.49
   ATP + Oxaloacetate -> ADP + Carbon dioxide + Phosphoenolpyruvate  (cytosol)
   Genes: AOQ72_RS12615

18. malic enzyme (NAD), EC 1.1.1.38
   L-malate + Nicotinamide adenine dinucleotide -> Carbon dioxide + Nicotinamide adenine dinucleotide - reduced + Pyruvate  (cytosol)
   Genes: AOQ72_RS23990 or AOQ72_RS04680

19. succinate dehyrdogenase, EC 1.3.99.1
   Flavin adenine dinucleotide reduced + Ubiquinone-8 <-> Flavin adenine dinucleotide oxidized + Ubiquinol-8  (cytosol)
   Genes: ((AOQ72_RS00885 or AOQ72_RS31245) and unknown gene) or AOQ72_RS00900 or AOQ72_RS00895

Genes: AOQ72_RS05675, AOQ72_RS05750, AOQ72_RS00900, AOQ72_RS00895, AOQ72_RS31245, AOQ72_RS00885, AOQ72_RS34095, AOQ72_RS04490, AOQ72_RS03780, AOQ72_RS05695, AOQ72_RS23990, AOQ72_RS04680, AOQ72_RS35280, AOQ72_RS32910, AOQ72_RS02240, AOQ72_RS02235, AOQ72_RS12615, AOQ72_RS05680, AOQ72_RS05690, AOQ72_RS05670